# Protein homeostasis > ubiquitin-proteasome system > membrane-associated protein degradation > ER-associated protein degradation (ERAD) > delivery to proteasome

Organism: Eragrostis curvula
Source: MapMan bin assignment (PLAZA 5.0)

Protein homeostasis > ubiquitin-proteasome system > membrane-associated protein degradation > ER-associated protein degradation (ERAD) > delivery to proteasome > ubiquitin shuttling factor (RAD23) (5):
EJB05_24594 EJB05_42971 EJB05_45328 EJB05_45338 EJB05_48961

Protein homeostasis > ubiquitin-proteasome system > membrane-associated protein degradation > ER-associated protein degradation (ERAD) > delivery to proteasome > ubiquitin shuttling factor (DDI1) (1):
EJB05_24711

Protein homeostasis > ubiquitin-proteasome system > membrane-associated protein degradation > ER-associated protein degradation (ERAD) > delivery to proteasome > ubiquitin shuttling factor (DSK2) (4):
EJB05_23559, EJB05_28847, EJB05_23560, EJB05_08128

Identifier: 19.2.4.2.4
Parent bin: Protein homeostasis > ubiquitin-proteasome system > membrane-associated protein degradation > ER-associated protein degradation (ERAD)
Child terms with annotated genes: Protein homeostasis > ubiquitin-proteasome system > membrane-associated protein degradation > ER-associated protein degradation (ERAD) > delivery to proteasome > ubiquitin shuttling factor (RAD23) (5); Protein homeostasis > ubiquitin-proteasome system > membrane-associated protein degradation > ER-associated protein degradation (ERAD) > delivery to proteasome > ubiquitin shuttling factor (DDI1) (1); Protein homeostasis > ubiquitin-proteasome system > membrane-associated protein degradation > ER-associated protein degradation (ERAD) > delivery to proteasome > ubiquitin shuttling factor (DSK2) (4)
